One subsystem of EMBL GEMs Marinobacter adhaerens HP15, a genome-scale metabolic model of Marinobacter adhaerens HP15: 3 reactions and 6 genes.
The model file names no subsystems; reactions are grouped by the subsystem or pathway that their identifiers have in BiGG, VMH, KEGG or MetaCyc, so a group may be only a fragment of its pathway.

- ATP + Bicarbonate + Pyruvate -> ADP + H+ + Oxaloacetate + Phosphate in the cytosol. Pyruvate carboxylase (EC 6.4.1.1), encoded by KQ249_RS17845 or KQ249_RS02930.
- NAD+ + Dihydrolipoamide -> H+ + NADH + Lipoamide in the cytosol. Pyruvate dehydrogenase (dihydrolipoamide dehydrogenase) reversible (EC 1.8.1.4), encoded by lpdA or KQ249_RS12450 or KQ249_RS02535.
- 2-Oxoglutarate + H+ + Lipoamide <-> CO2 + S Succinyldihydrolipoamide in the cytosol. Oxoglutarate dehydrogenase (lipoamide) (EC 1.2.4.2), encoded by KQ249_RS11775.

Genes: KQ249_RS11775, KQ249_RS17845, KQ249_RS02930, lpdA, KQ249_RS12450, KQ249_RS02535

Subsystem: TCA cycle